Organism: Solanum lycopersicum
Source: MapMan bin assignment (PLAZA 5.0)

Genes assigned to this bin (1):
- Solyc04g057990.4

MapMan bin: RNA processing > RNA surveillance > exosome complex > associated co-factor activities > RNA degradation surveillance factor (SOP1)
Identifier: 16.4.1.2.4
Parent bin: RNA processing > RNA surveillance > exosome complex > associated co-factor activities
